One subsystem of 2759694.3 (emmamglass/bacterialvaginosis_interactions), a genome-scale metabolic model of Gardnerella massiliensis: 9 reactions and 13 genes.
The model file names no subsystems; reactions are grouped by the subsystem or pathway that their identifiers have in BiGG, VMH, KEGG or MetaCyc, so a group may be only a fragment of its pathway.
The model names genes by KEGG entries, such as gva:HMPREF0424_0251. These are probably homologs, not this organism's own genes.

- Glucose-1-phosphate + Amylose <-> Starch + Phosphate in the cytosol. 1,4-alpha-D-Glucan:orthophosphate alpha-D-glucosyltransferase (EC 2.4.1.1), encoded by gva:HMPREF0424_0251 or gva:HMPREF0424_1299 or gvg:HMPREF0421_21227 or gva:HMPREF0424_0023 or gvh:HMPREF9231_0306 or gva:HMPREF0424_1298 or gva:HMPREF0424_0610.
- Maltose <-> TRHL in the cytosol. Maltose alpha-D-glucosylmutase (EC 5.4.99.16), encoded by gva:HMPREF0424_1294.
- Brachiose + H2O <-> beta-D-Glucose + ALPHA-D-GLUCOSE in the cytosol. Isomaltose 6-alpha-D-glucanohydrolase (EC 3.2.1.10), encoded by gva:HMPREF0424_1332.
- CELB + H2O <-> 2 beta-D-Glucose in the cytosol. Cellobiose Glucohydrolase (EC 3.2.1.21), encoded by noa:BKM31_32915.
- H2O + Maltose <-> 2 ALPHA-D-GLUCOSE in the cytosol. maltose glucohydrolase (EC 3.2.1.20), encoded by riv:Riv7116_2068.
- H2O + Sucrose <-> ALPHA-D-GLUCOSE + FRUCTOSE in the cytosol. R06088 (EC 3.2.1.20, 3.2.1.26, 3.2.1.48), encoded by riv:Riv7116_2068.
- FRUCTOSE + ATP <-> ADP + H+ + 6-O-phosphonato-beta-D-fructofuranose in the cytosol. Hexokinase (EC 2.7.1.1, 2.7.1.4), encoded by gva:HMPREF0424_0462.
- beta-D-Glucose 1-phosphate <-> beta-D-Glucose 6-phosphate in the cytosol. beta-D-Glucose 1-phosphate 1,6-phosphomutase (EC 5.4.2.6), encoded by aarg:Aargi30884_05980.
- D-Glucoside + H2O <-> ROH + D-Glucose in the cytosol. D-Glucoside glucohydrolase (EC 3.2.1.21), encoded by noa:BKM31_32915.

Genes: gva:HMPREF0424_0251, gva:HMPREF0424_1299, gvg:HMPREF0421_21227, gva:HMPREF0424_0023, gvh:HMPREF9231_0306, gva:HMPREF0424_1298, gva:HMPREF0424_0610, gva:HMPREF0424_1294, gva:HMPREF0424_1332, aarg:Aargi30884_05980, gva:HMPREF0424_0462, riv:Riv7116_2068, noa:BKM31_32915

Subsystem: Starch and sucrose metabolism